Organism: Synechococcus elongatus PCC 7942
Source: SynelCyc 26.5
This pathway was predicted computationally in this organism.

Reactions in order:
1. 5-phospho-α-D-ribose 1-diphosphate + L-glutamine + H2O => 5-phospho-β-D-ribosylamine + diphosphate + L-glutamate (EC 2.4.2.14)
   enzyme: amidophosphoribosyltransferase, encoded by purF (SYNPCC7942_0004)
2. 5-phospho-β-D-ribosylamine + ATP + glycine => H+ + ADP + phosphate + N1-(5-phospho-β-D-ribosyl)glycinamide (EC 6.3.4.13)
   enzyme: phosphoribosylformylglycinamidine synthase I, encoded by purQ (SYNPCC7942_0819); located in cytosol
   enzyme: phosphoribosylamine--glycine ligase, encoded by purD (SYNPCC7942_0925)
   enzyme: Phosphoribosylformylglycinamidine synthetase PurS, encoded by purS (SYNPCC7942_0818); located in cytosol
3. an N10-formyltetrahydrofolate + N1-(5-phospho-β-D-ribosyl)glycinamide => a tetrahydrofolate + N2-formyl-N1-(5-phospho-β-D-ribosyl)glycinamide + H+ (EC 2.1.2.2)
   enzyme: phosphoribosylglycinamide formyltransferase, encoded by purN1 (SYNPCC7942_0958)
   enzyme: phosphoribosylglycinamide formyltransferase 2, encoded by purN2 (SYNPCC7942_0588)
4. ATP + N2-formyl-N1-(5-phospho-β-D-ribosyl)glycinamide + L-glutamine + H2O => H+ + L-glutamate + ADP + phosphate + 2-(formamido)-N1-(5-phospho-β-D-ribosyl)acetamidine (EC 6.3.5.3)
   enzyme: phosphoribosylformylglycinamidine synthase I, encoded by purQ (SYNPCC7942_0819); located in cytosol
   enzyme: phosphoribosylformylglycinamidine synthase II, encoded by purL (SYNPCC7942_0003); located in cytosol
   enzyme: Phosphoribosylformylglycinamidine synthetase PurS, encoded by purS (SYNPCC7942_0818); located in cytosol
5. ATP + 2-(formamido)-N1-(5-phospho-β-D-ribosyl)acetamidine => H+ + ADP + phosphate + 5-amino-1-(5-phospho-β-D-ribosyl)imidazole (EC 6.3.3.1)
   enzyme: phosphoribosylformylglycinamidine cyclo-ligase, encoded by purM (SYNPCC7942_0851); located in cytosol

Genes (8): purF, purQ, purD, purS, purN1, purN2, purL, purM

The pathway described above is: 5-aminoimidazole ribonucleotide biosynthesis I

Identifier: PWY-6121
Pathway class: 5-Aminoimidazole Ribonucleotide Biosynthesis
Part of: superpathway of purine nucleotides de novo biosynthesis I; superpathway of 5-aminoimidazole ribonucleotide biosynthesis
Linked pathways: 5-phospho-α-D-ribose 1-diphosphate -> PRPP biosynthesis I; 5-amino-1-(5-phospho-β-D-ribosyl)imidazole -> superpathway of purine nucleotides de novo biosynthesis II -> superpathway of purine nucleotides de novo biosynthesis I -> superpathway of thiamin diphosphate biosynthesis I
Evidence: computational
